N(7)-methylguanine-tRNA biosynthesis in Lentimicrobium saccharophilum

Class: tRNA modification. Proteins placed by automatic annotation (unreviewed entries).

Member: tRNA (guanine(46)-N(7))-methyltransferase (EC 2.1.1.33). Genes: trmB (TBC1_11550, A0A0S7BP66)
  guanosine(46) in tRNA + S-adenosyl-L-methionine = N(7)-methylguanosine(46) in tRNA + S-adenosyl-L-homocysteine [RHEA:42708]
